A KEGG organism pathway
Organism: Lepidochelys kempii (Atlantic ridley) (Eukaryotes > Animals > Reptiles > Testudines)
The steps and any description are KEGG's general ones. This genome's genes are matched to them by orthology.
Only part of this genome's gene assignments is listed here.

Interactions and regulation (reference wiring, genes placed by orthology)
- Key: -> activation, -| inhibition, => induced expression, =| repressed expression, --- binding, -+- dissociation, ..> indirect effect, -/- lost interaction, ... state change.
- CRB3 --- PARD6A/PARD6B/PARD6G; PALS1
- PARD6A/PARD6B/PARD6G --- PALS1; PRKCI/PRKCZ
- PRKCI/PRKCZ --- AMOT/AMOTL1/AMOTL2
- PRKCI/PRKCZ -> PARD3; LLGL2/LLGL1 (phosphorylation)
- AMOT/AMOTL1/AMOTL2 -| ARHGAP17
- ARHGAP17 -| CDC42; RAC1
- PARD3 -| TIAM1
- TIAM1 -> RAC1
- LLGL2/LLGL1 --- DLG1; SCRIB
- PALS1 --- MPP4; PATJ; MPDZ
- PATJ --- AMOT/AMOTL1/AMOTL2
- MPDZ --- AMOT/AMOTL1/AMOTL2
- CDC42 -> PARD6A/PARD6B/PARD6G
- PPP2CB group (PPP2CB, PPP2CA, PPP2R1A, PPP2R2A, PPP2R2C, PPP2R2D, PPP2R2B) -| PRKCI/PRKCZ (dephosphorylation)
- NF2/140899653 [NF2] -| AMOT/AMOTL1/AMOTL2
- CLDN19/CLDN12/CLDN18 --- CLDN19/CLDN12/CLDN18
- CLDN19/CLDN12/CLDN18 --- TJP3; PARD3
- TJP3 --- PATJ
- OCLN/140903349 [OCLN] --- OCLN/140903349 [OCLN]
- OCLN/140903349 [OCLN] --- PARD3
- F11R/JAM2/JAM3 --- F11R/JAM2/JAM3
- F11R/JAM2/JAM3 --- PARD3
- TJAP1 --- DLG3
- CGN -> GATA4
- GATA4 => CLDN19/CLDN12/CLDN18
- RHOA/140901942 [RHOA] -> GATA4
- NEDD4/NEDD4L ubiquitinates DLG3
- MARVELD3/140907072 [MARVELD3] --- MARVELD3/140907072 [MARVELD3]
- CFTR --- NHERF1
- NHERF1 --- EZR/RDX/MSN
- MAPK10/MAPK8/MAPK9 -> JUN (phosphorylation)
- JUN => 140904489 [CD1]
- the complex of CDK4 + SYMPK + YBX3 --- CDK4
- the complex of CDK4 + SYMPK + YBX3 -> CCND1
- the complex of CDK4 + SYMPK + YBX3 => PCNA
- the complex of CDK4 + SYMPK + YBX3 =| ERBB2; RUNX1
- Calcium cation -> MAP3K5
- MAP3K5 -> MAP2K7
- MAP2K7 -> MAPK10/MAPK8/MAPK9
- MAPK10/MAPK8/MAPK9 -> SRC
- SRC -> OCLN/140903349 [OCLN] (phosphorylation)
- PRKCE -> EZR/RDX/MSN (phosphorylation)
- PPP2CB group -| OCLN/140903349 [OCLN] (dephosphorylation)
- CTTN/140905553 [CTTN] --- ACTR2 group (ACTR2, ACTR3, ARPC5L, ARPC5, ARPC4, ARPC3, ARPC1B, ARPC1A, ARPC2, 140914251 [ACTR2]); WHAMM/WAS
- CGN --- ARHGEF18
- ARHGEF18 -> RHOA/140901942 [RHOA]
- ARHGEF18 --- PATJ
- RHOA/140901942 [RHOA] -> ROCK1/ROCK2
- ROCK1/ROCK2 -> MYL2
- the complex of ACTR2 group + WHAMM/WAS --- ACTR2 group
- PARD3 -> PATJ
- RAB13 -| 140900691 [PKA]/140900709 [PKA]
- 140900691 [PKA]/140900709 [PKA] -> VASP (phosphorylation)
- IGSF5 --- IGSF5
- IGSF5 --- MAGI1
- MAGI1 --- SYNPO; ACTN4/ACTN1
- PRKCI/PRKCZ -| EPB41L4B (phosphorylation)
- PRKCI/PRKCZ --- PARD6A/PARD6B/PARD6G
- PRKCI/PRKCZ -> STK11 (phosphorylation)
- EPB41L4B -> ARHGEF18
- STK11 -> PRKAA1 group (PRKAA1, PRKAA2, PRKAB1, PRKAB2, PRKAG3, PRKAG1, PRKAG2) (phosphorylation)
- STK11 -> ARHGEF18
- PRKAA1 group -> MYL2 (phosphorylation, indirect effect)
- MYL2 -> MYH10 group (MYH10, MYH9, MYH11, MYL9, MYL12B, 140902180 [MYH9s], 140906810 [MYL12])
- OCEL1/MARVELD2 --- OCEL1/MARVELD2
- OCEL1/MARVELD2 --- 140901473 [TUBA]/140907001 [TUBA]
- 140901473 [TUBA]/140907001 [TUBA] -> CDC42
- CDC42 -> WHAMM/WAS
- WHAMM/WAS --- ACTR2 group
- F11R --- F11R
- F11R --- AFDN
- AFDN --- TJP2
- TJP2 --- RAPGEF2
- F11R --- RAPGEF6; TJP2

Genes
- CDK4 (140900997): cyclin-dependent kinase 4 [K02089; EC 2.7.11.22]
- PPP2R1A (140902459): serine/threonine-protein phosphatase 2A regulatory subunit A [K03456]
- PARD3 (140907750): partitioning defective protein 3 [K04237]
- 140900691: cAMP-dependent protein kinase catalytic subunit alpha-like [K04345; EC 2.7.11.11]
- 140900709: cAMP-dependent protein kinase catalytic subunit alpha [K04345; EC 2.7.11.11]
- PPP2R2A (140903462): serine/threonine-protein phosphatase 2A regulatory subunit B [K04354]
- PPP2R2C (140910771): serine/threonine-protein phosphatase 2A regulatory subunit B [K04354]
- PPP2R2D (140914933): serine/threonine-protein phosphatase 2A regulatory subunit B [K04354]
- PPP2R2B (140915672): serine/threonine-protein phosphatase 2A regulatory subunit B [K04354]
- PPP2CB (140910102): serine/threonine-protein phosphatase 2A catalytic subunit [K04382; EC 3.1.3.16]
- PPP2CA (140915622): serine/threonine-protein phosphatase 2A catalytic subunit [K04382; EC 3.1.3.16]
- RAC1 (140918239): Ras-related C3 botulinum toxin substrate 1 [K04392]
- CDC42 (140900162): cell division control protein 42 [K04393]
- MAP3K5 (140909047): mitogen-activated protein kinase kinase kinase 5 [K04426; EC 2.7.11.25]
- MAP2K7 (140900980): mitogen-activated protein kinase kinase 7 [K04431; EC 2.7.12.2]
- MAPK10 (140910200): mitogen-activated protein kinase 8/9/10 (c-Jun N-terminal kinase) [K04440; EC 2.7.11.24]
- MAPK8 (140914654): mitogen-activated protein kinase 8/9/10 (c-Jun N-terminal kinase) [K04440; EC 2.7.11.24]
- MAPK9 (140915584): mitogen-activated protein kinase 8/9/10 (c-Jun N-terminal kinase) [K04440; EC 2.7.11.24]
- JUN (140916229): transcription factor AP-1 [K04448]
- CCND1 (140912800): G1/S-specific cyclin-D1 [K04503]
- 140901942: Ras homolog gene family, member A [K04513]
- RHOA (140914579): Ras homolog gene family, member A [K04513]
- ROCK1 (140906790): Rho-associated protein kinase 1 [K04514; EC 2.7.11.39]
- PCNA (140903499): proliferating cell nuclear antigen [K04802]
- CACNA1D (140914222): voltage-dependent calcium channel L type alpha-1D [K04851]
- CFTR (140905244): cystic fibrosis transmembrane conductance regulator [K05031; EC 5.6.1.6]
- ERBB2 (140903823): receptor tyrosine-protein kinase erbB-2 [K05083; EC 2.7.10.1]
- MAGI1 (140914061): atrophin-1 interacting protein 3 (BAI1-associated protein 1) [K05631]
- ACTN4 (140902141): actinin alpha 1/4 [K05699]
- ACTN1 (140912963): actinin alpha 1/4 [K05699]
- AFDN (140909198): afadin [K05702]
- SRC (140897277): tyrosine-protein kinase Src [K05704; EC 2.7.10.2]
- ITGB1 (140907746): integrin beta 1 [K05719]
- TIAM1 (140918327): T-lymphoma invasion and metastasis-inducing protein 1 [K05731]
- WAS (140902084): Wiskott-Aldrich syndrome protein [K05747]
- ARPC5L (140899293): actin related protein 2/3 complex, subunit 5 [K05754]
- ARPC5 (140915951): actin related protein 2/3 complex, subunit 5 [K05754]
- ARPC4 (140914003): actin related protein 2/3 complex, subunit 4 [K05755]
- ARPC3 (140898995): actin related protein 2/3 complex, subunit 3 [K05756]
- ARPC1B (140918140): actin related protein 2/3 complex, subunit 1A/1B [K05757]
- ARPC1A (140918146): actin related protein 2/3 complex, subunit 1A/1B [K05757]
- ARPC2 (140895387): actin related protein 2/3 complex, subunit 2 [K05758]
- RDX (140909584): radixin [K05762]
- MSN (140917697): moesin [K05763]
- PRKCI (140917191): atypical protein kinase C iota type [K06069; EC 2.7.11.13]
- CLDN19 (140900079): claudin-19 isoform X1 [K06087]
- CLDN12 (140907641): claudin-12 [K06087]
- CLDN18 (140916916): claudin-18 [K06087]
- 140903349: occludin [K06088]
- OCLN (140912048): occludin [K06088]
- F11R (140902874): junctional adhesion molecule 1 [K06089]
- CRB3 (140900729): crumbs 3 [K06090]
- PALS1 (140912940): MAGUK p55 subfamily member 5 [K06091]
- PATJ (140916218): InaD-like protein [K06092]
- PARD6A (140896096): partitioning defective protein 6 [K06093]
- PARD6B (140897101): partitioning defective protein 6 [K06093]
- PARD6G (140906915): partitioning defective protein 6 [K06093]
- LLGL2 (140898380): lethal(2) giant larvae protein [K06094]
- LLGL1 (140918115): lethal(2) giant larvae protein [K06094]
- MPDZ (140911732): multiple PDZ domain protein [K06095]
- TJP3 (140903194): tight junction protein 3 [K06097]
- TJP2 (140911673): tight junction protein 2 [K06098]
- YBX3 (140898702): cold shock domain protein A [K06099]
- SYMPK (140901924): symplekin [K06100]
- CGN (140902404): cingulin [K06102]
- AMOTL1 (140909070): angiomotin like [K06104]
- AMOTL2 (140917461): angiomotin like [K06104]
- TJAP1 (140909353): tight junction protein 4 [K06105]
- 140905553: cortactin [K06106]
- CTTN (140912804): cortactin [K06106]
- RAB13 (140902881): Ras-related protein Rab-13 [K06109]
- VASP (140902025): vasodilator-stimulated phosphoprotein [K06274]
- 140904489: antigen-presenting glycoprotein CD1d-like [K06448]
- JAM2 (140918522): junctional adhesion molecule 2 [K06735]
- JAM3 (140901634): junctional adhesion molecule 3 [K06785]
- IGSF5 (140917464): junctional adhesion molecule 4 [K06786]
- PRKAA1 (140911232): 5'-AMP-activated protein kinase, catalytic alpha subunit [K07198; EC 2.7.11.31]
- PRKAA2 (140916236): 5'-AMP-activated protein kinase, catalytic alpha subunit [K07198; EC 2.7.11.31]
- PRKAB1 (140898882): 5'-AMP-activated protein kinase, regulatory beta subunit [K07199]
- PRKAB2 (140915840): 5'-AMP-activated protein kinase, regulatory beta subunit [K07199]
- PRKAG3 (140895246): 5'-AMP-activated protein kinase, regulatory gamma subunit [K07200]
- PRKAG1 (140900678): 5'-AMP-activated protein kinase, regulatory gamma subunit [K07200]
- PRKAG2 (140907808): 5'-AMP-activated protein kinase, regulatory gamma subunit [K07200]
- STK11 (140903261): serine/threonine-protein kinase 11 [K07298; EC 2.7.11.1]
- 140901473: tubulin alpha-1C chain-like isoform X1 [K07374]
- 140907001: tubulin alpha chain-like [K07374]
- RAB8A (140903321): Ras-related protein Rab-8A [K07901]
- RAB8B (140894852): Ras-related protein Rab-8B [K07902]
- EZR (140909156): ezrin [K08007]
- RAPGEF2 (140910488): Rap guanine nucleotide exchange factor 2 [K08018]
- RAPGEF6 (140915628): Rap guanine nucleotide exchange factor 6 [K08020]
- RUNX1 (140917821): runt-related transcription factor 1 [K08367]
- GATA4 (140908100): GATA-binding protein 4 [K09183]
- HSPA4 (140915653): heat shock 70kDa protein 4 [K09489]
- MYL2 (140898543): myosin regulatory light chain 2 [K10351]
- MYH10 (140897793): myosin heavy chain 9/10/11/14 [K10352]
- 140902180: myosin heavy chain 9/10/11/14 [K10352]
- MYH9 (140903576): myosin heavy chain 9/10/11/14 [K10352]
- MYH11 (140918298): myosin heavy chain 9/10/11/14 [K10352]
- NEDD4 (140894910): E3 ubiquitin-protein ligase NEDD4 [K10591; EC 2.3.2.26]
- DLG1 (140917019): disks large protein 1 [K12076]
- MYL9 (140897340): myosin regulatory light chain 9 [K12755]
- 140906810: myosin regulatory light chain 12 [K12757]
- MYL12B (140906811): myosin regulatory light chain 12 [K12757]
- NEDD4L (140911167): E3 ubiquitin-protein ligase NEDD4-like [K13305; EC 2.3.2.26]
- NHERF1 (140898347): sodium/hydrogen exchange regulatory cofactor NHE-RF1 [K13365]
- SCRIB (140906217): protein scribble [K16175]
- NF2 (140898798): merlin [K16684]
- 140899653: merlin [K16684]
- AMOT (140917738): angiomotin [K16819]
- ACTR2 (140909659): actin-related protein 2 [K17260]
- 140914251: actin-related protein 2 [K17260]
- OCEL1 (140903348): MARVEL domain-containing protein 2 [K17291]
- MARVELD2 (140911398): MARVEL domain-containing protein 2 [K17291]
- ROCK2 (140908580): Rho-associated protein kinase 2 [K17388; EC 2.7.11.39]
- PRKCE (140909557): novel protein kinase C epsilon type [K18050; EC 2.7.11.13]
- ACTR3 (140895491): actin-related protein 3 [K18584]
- PRKCZ (140900156): atypical protein kinase C zeta type [K18952; EC 2.7.11.13]
- WHAMM (140894985): WASP homolog-associated protein with actin, membranes and microtubules [K20479]
- ARHGAP17 (140918055): Rho GTPase-activating protein 17 [K20638]
- ARHGEF18 (140903310): A-kinase anchor protein 18 [K21066]
- DLG3 (140916781): discs large protein 3 [K21098]
- MARVELD3 (140896484): MARVEL domain-containing protein 3 [K21099]
- 140907072: MARVEL domain-containing protein 3 [K21099]
- MPP4 (140895810): MAGUK p55 subfamily member 4 [K21109]
- CGNL1 (140894901): cingulin-like protein 1 [K21110]
- EPB41L4B (140907219): band 4.1-like protein 4B [K21111]
- SYNPO (140915551): synaptopodin [K21112]

This pathway is Tight junction - Lepidochelys kempii (Atlantic ridley).
KEGG pathway lkp04530
Class: Cellular Processes > Cellular community - eukaryotes
